Nicotinate and nicotinamide metabolism - Drosophila persimilis
KEGG pathway dpe00760
Organism: Drosophila persimilis (Eukaryotes > Animals > Insects > Diptera)
Derived from the reference map by orthology, which does not show that the pathway is active here.
Class: Metabolism > Metabolism of cofactors and vitamins

[Reactions]
* Nicotinate D-ribonucleotide <=> Deamino-NAD+. ATP + Nicotinate D-ribonucleotide <=> Diphosphate + Deamino-NAD+ (R03005, EC 2.7.7.1, 2.7.7.18). Catalysed by nicotinamide mononucleotide adenylyltransferase: Nmnat (6587816).
* Deamino-NAD+ => NAD+. ATP + Deamino-NAD+ + L-Glutamine + H2O <=> AMP + Diphosphate + NAD+ + L-Glutamate (R00257, EC 6.3.5.1). Catalysed by NAD+ synthase (glutamine-hydrolysing): Nadsyn (6598511).
* Nicotinate D-ribonucleotide <=> Nicotinate. Nicotinate D-ribonucleotide + Diphosphate + ADP + Orthophosphate <=> Nicotinate + 5-Phospho-alpha-D-ribose 1-diphosphate + ATP + H2O + H+ (R01724, EC 6.3.4.21). Catalysed by nicotinate phosphoribosyltransferase: Naprt (6589393), 113565898.
* Nicotinate D-ribonucleotide => Nicotinate D-ribonucleoside. Nicotinate D-ribonucleotide + H2O <=> Nicotinate D-ribonucleoside + Orthophosphate (R03346, EC 3.1.3.5). Catalysed by 5'-nucleotidase: 6592983, Nt5b (6601747); 5'-nucleotidase: 6591309, 6591307, veil (113565072).
* Nicotinate D-ribonucleoside <=> Nicotinate. Nicotinate D-ribonucleoside + Orthophosphate <=> Nicotinate + alpha-D-Ribose 1-phosphate + H+ (R02295, EC 2.4.2.1). Catalysed by purine-nucleoside phosphorylase: 6601182, 6593023.
* Nicotinamide D-ribonucleotide <=> NAD+. ATP + Nicotinamide D-ribonucleotide <=> Diphosphate + NAD+ (R00137, EC 2.7.7.1, 2.7.7.18). Catalysed by nicotinamide mononucleotide adenylyltransferase: Nmnat.
* NAD+ => NADP+. ATP + NAD+ <=> ADP + NADP+ (R00104, EC 2.7.1.23). Catalysed by NAD+ kinase: Nadk2 (6592549), Nadk1a (6593098), Nadk1b (6593100).
* NAD+ => Nicotinamide. NAD+ + Histone N6-acetyl-L-lysine + H2O <=> Nicotinamide + Histone-L-lysine + O-Acetyl-ADP-ribose + H+ (R10633, EC 2.3.1.286). Catalysed by NAD-dependent protein deacetylase sirtuin 1: Sirt1 (6602244); NAD-dependent protein deacetylase sirtuin 2: Sirt2 (6587768); NAD-dependent protein deacetylase/lipoamidase sirtuin 4: Sirt4 (6600705); NAD-dependent protein deacetylase sirtuin 6: Sirt6 (113565676); NAD-dependent protein deacetylase sirtuin 7: Sirt7 (6587470).
* NAD+ => Nicotinamide. NAD+ + Protein N6-acetyl-L-lysine + H2O <=> Nicotinamide + Protein lysine + O-Acetyl-ADP-ribose + H+ (R10634, EC 2.3.1.286). Catalysed by NAD-dependent protein deacetylase sirtuin 1: Sirt1; NAD-dependent protein deacetylase sirtuin 2: Sirt2; NAD-dependent protein deacetylase/lipoamidase sirtuin 4: Sirt4; NAD-dependent protein deacetylase sirtuin 6: Sirt6; NAD-dependent protein deacetylase sirtuin 7: Sirt7.
* Nicotinamide D-ribonucleotide => Nicotinamide-beta-riboside. Nicotinamide D-ribonucleotide + H2O <=> Nicotinamide-beta-riboside + Orthophosphate (R02323, EC 3.1.3.5). Catalysed by 5'-nucleotidase: 6592983, Nt5b; 5'-nucleotidase: 6591309, 6591307, veil.
* Nicotinamide-beta-riboside <=> Nicotinamide. Nicotinamide-beta-riboside + Orthophosphate <=> Nicotinamide + alpha-D-Ribose 1-phosphate (R02294, EC 2.4.2.1). Catalysed by purine-nucleoside phosphorylase: 6601182, 6593023.
